2714355.3 (emmamglass/ProbioticsAndWomensHealth): Streptomycin biosynthesis
Organism: Vescimonas coprocola
3 reactions and 4 genes.
The model file names no subsystems; reactions are grouped by the subsystem or pathway that their identifiers have in BiGG, VMH, KEGG or MetaCyc, so a group may be only a fragment of its pathway.
Identifiers like ova:OBV_20790 are KEGG genes, often of other species, which seem to stand in for this genome's matching genes.

- D-Glucose + ATP ⇌ D-glucose-6-phosphate + ADP + H+ in the cytosol. Hexokinase (EC 2.7.1.1, 2.7.1.2), encoded by ova:OBV_20790 or mtim:DIR46_18485.
- Inositol 3-phosphate + H2O → Phosphate + L-Inositol in the cytosol. Myo-Inositol-1(Or 4)-Monophosphatase (EC 3.1.3.25), encoded by cct:CC1_06700.
- L-Inositol + NAD ⇌ 2-Inosose + NADH + H+ in the cytosol. myo-Inositol:NAD+ 2-oxidoreductase (EC 1.1.1.18), encoded by far:ABE41_017515.

Genes: ova:OBV_20790, mtim:DIR46_18485, far:ABE41_017515, cct:CC1_06700